MapMan bin: RNA processing > mRNA sequestration > mRNA-binding regulatory factor (RBP45/47)
Species: Saccharum spontaneum
Database: MapMan bin assignment (PLAZA 5.0)
Identifier: 16.8.4
Parent bin: RNA processing > mRNA sequestration

Genes assigned to this bin (30):
Sspon.01G0022170-1A, Sspon.01G0022170-1P, Sspon.01G0022170-3C, Sspon.01G0022170-4D, Sspon.01G0050990-1C, Sspon.01G0050990-1P, Sspon.01G0050990-2D, Sspon.01G0050990-2P, Sspon.02G0006630-1A, Sspon.02G0006630-2C, Sspon.02G0006630-3D, Sspon.02G0013030-1A, Sspon.02G0013030-2B, Sspon.02G0013030-3C, Sspon.02G0013030-4D, Sspon.02G0026280-1A, Sspon.02G0026280-1P, Sspon.02G0026280-2C, Sspon.04G0010050-1A, Sspon.04G0010050-1P, Sspon.04G0010050-3C, Sspon.04G0010050-4D, Sspon.04G0010050-4P, Sspon.05G0003180-1A, Sspon.05G0003180-2B,
Sspon.05G0003180-3C, Sspon.05G0003180-4D, Sspon.06G0023270-1B, Sspon.06G0023270-2C, Sspon.06G0023270-3D
